Tyrosine Biosynthesis (PW299623)

Organism: Neisseria cinerea ATCC 14685
Category: Metabolic
Propagated by homology from PW000806

Summary
Tyrosine is one of the amino acid used in protein synthesis. The tyrosine biosynthesis pathways is connected with the chorismate biosynthesis pathway. Chorismate biosynthesis produce the chorismate, which can further be converted to prephenate by T-protein. Combined with cofactor, NAD, prephenate has been further converted to 4-Hydroxyphenylpyruvic acid by T-protein with generated NADH and carbon dioxide. Tyrosine aminotransferase catalyzes 4-Hydroxyphenylpyruvic acid to tyrosine, and also converts glutamic acid to oxoglutaric acid. Tyrosine will be further catalyzed into various molecules such as 2-iminoacetate, p-Cresol, 5'Deoxyadenosine and L-Methionine; or it will be exported from cell via the lysine exporter.

Proteins
Aminotransferase

Genes in the diagram
NEICINOT_04181

Compounds and other labels in the diagram
2-iminoacetate; 4-Hydroxyphenylpyruvic acid; 5'-Deoxyadenosine; Carbon dioxide; Chorismate; Hydrogen Ion; L-Glutamic acid; L-Methionine; L-Tyrosine; NAD; NADH; NADP; NADPH; O-Phosphotyrosine; Oxoglutaric acid; p-Cresol; Phosphate; Prephenate; Protein; S-Adenosylmethionine; Water